Folate biosynthesis in Azoarcus KH32C

Genome GCF_000349945.1 (Betaproteobacteria); 8 of 9 orthologous groups present.

- FolE, GTP cyclohydrolase I (COG0302; EC 3.5.4.16): AZKH_RS10190 (WP_015435687.1, 213 aa), AZKH_RS23985 (WP_015451891.1, 240 aa)
  GTP + H2O = 7,8-dihydroneopterin 3'-triphosphate + formate + H(+)
- FolE2, GTP cyclohydrolase II (COG1469; EC 3.5.4.16): AZKH_RS05845 (WP_015434822.1, 269 aa)
  GTP + H2O = 7,8-dihydroneopterin 3'-triphosphate + formate + H(+)
- NIF3, GTP cyclohydrolase II (COG0327; EC 3.5.4.16): AZKH_RS03790 (WP_015434415.1, 248 aa)
  GTP + H2O = 7,8-dihydroneopterin 3'-triphosphate + formate + H(+)
- FolB, Dihydroneopterin aldolase (COG1539; EC 4.1.2.25): AZKH_RS06225 (WP_015434899.1, 125 aa), AZKH_RS23730 (WP_015451838.1, 152 aa), AZKH_RS24160 (WP_041658073.1, 144 aa)
  7,8-dihydroneopterin = 6-hydroxymethyl-7,8-dihydropterin + glycolaldehyde
- FolK, 7,8-dihydro-6-hydroxymethylpterin-pyrophosphokinase (COG0801; EC 2.7.6.3): AZKH_RS17105 (WP_015437047.1, 175 aa)
  6-hydroxymethyl-7,8-dihydropterin + ATP = (7,8-dihydropterin-6-yl)methyl diphosphate + AMP + H(+)
- FolP, Dihydropteroate synthase (COG0294; EC 2.5.1.15): AZKH_RS15215 (WP_015436679.1, 281 aa), AZKH_RS24145 (WP_015451923.1, 478 aa)
  (7,8-dihydropterin-6-yl)methyl diphosphate + 4-aminobenzoate = 7,8-dihydropteroate + diphosphate
- FolC, Folylpolyglutamate synthase/Dihydrofolate synthase (COG0285; EC 6.3.2.12;EC 6.3.2.17): AZKH_RS15360 (WP_015436708.1, 425 aa), AZKH_RS23715 (WP_015451836.1, 438 aa)
  7,8-dihydropteroate + L-glutamate + ATP = 7,8-dihydrofolate + ADP + phosphate + H(+); (6S)-5,6,7,8-tetrahydrofolyl-(gamma-L-Glu)(n) + L-glutamate + ATP = (6S)-5,6,7,8-tetrahydrofolyl-(gamma-L-Glu)(n+1) + ADP + phosphate + H(+)
- FolA, Dihydrofolate reductase (COG0262; EC 1.5.1.3): AZKH_RS06375 (WP_015434929.1, 169 aa), AZKH_RS16515 (WP_015436930.1, 184 aa), AZKH_RS16685 (WP_015436965.1, 220 aa)
  (6S)-5,6,7,8-tetrahydrofolate + NADP(+) = 7,8-dihydrofolate + NADPH + H(+)
Not found in this genome: PhoA (COG1785)
